# Chronic myeloid leukemia - Enhydra lutris kenyoni (northern sea otter)
KEGG pathway elk05220
Organism: Enhydra lutris kenyoni (northern sea otter) (Eukaryotes > Animals > Mammals > Carnivora)
The steps and any description are KEGG's general ones. This genome's genes are matched to them by orthology.
Class: Human Diseases > Cancer: specific types

Chronic myeloid leukemia (CML) is a clonal myeloproliferative disorder of a pluripotent stem cell. The natural history of CML has a triphasic clinical course comprising of an initial chronic phase (CP), which is characterized by expansion of functionally normal myeloid cells, followed by an accelerated phase (AP) and finally a more aggressive blast phase (BP), with loss of terminal differentiation capacity. On the cellular level, CML is associated with a specific chromosome abnormality, the t(9; 22) reciprocal translocation that forms the Philadelphia (Ph) chromosome. The Ph chromosome is the result of a molecular rearrangement between the c-ABL proto-oncogene on chromosome 9 and the BCR (breakpoint cluster region) gene on chromosome 22. The BCR/ABL fusion gene encodes p210 BCR/ABL, an oncoprotein, which, unlike the normal p145 c-Abl, has constitutive tyrosine kinase activity and is predominantly localized in the cytoplasm. While fusion of c-ABL and BCR is believed to be the primary cause of the chronic phase of CML, progression to blast crisis requires other molecular changes. Common secondary abnormalities include mutations in TP53, RB, and p16/INK4A, or overexpression of genes such as EVI1. Additional chromosome translocations are also observed,such as t(3;21)(q26;q22), which generates AML1-EVI1.

[Interactions and regulation (reference wiring, genes placed by orthology)]
BCR/111146116 [ABL1] activates 111160411 [GRB2] and 111151211 [STAT5A]/111151253 [STAT5B].
BCR/111146116 [ABL1] activates the complex of 111142678 [CRK]/111151533 [CRK] + 111153838 [CBL] and 111138866 [SHC1] group (111138866 [SHC1], 111161808 [SHC2], 111153623 [SHC3], 111162137 [SHC4]) by phosphorylation.
BCR/111146116 [ABL1] acts indirectly on 111146783 [MYC].
The complex of 111142678 [CRK]/111151533 [CRK] + 111153838 [CBL] activates 111147545 [PIK3CA_B_D] group (111147545 [PIK3CA_B_D], 111154641 [PIK3CA_B_D], 111155003 [PIK3CA_B_D], 111143470 [PIK3R1_2_3], 111143790 [PIK3R1_2_3], 111155224 [PIK3R1_2_3]).
111147545 [PIK3CA_B_D] group is linked to 111148765 [AKT]/111150885 [AKT]/111161374 [AKT] via Phosphatidylinositol-3,4,5-trisphosphate.
111148765 [AKT]/111150885 [AKT]/111161374 [AKT] activates CHUK/IKBKG/111144397 [IKBKB] and 111142120 [MDM2] by phosphorylation.
111148765 [AKT]/111150885 [AKT]/111161374 [AKT] inhibits 111149975 [BAD] and 111142072 [CDKN1B]/111142115 [CDKN1B] by phosphorylation.
111149975 [BAD] inhibits 111141775 [BCL2L1].
CHUK/IKBKG/111144397 [IKBKB] activates 111140276 [NFKBIA] by phosphorylation.
111142120 [MDM2] inhibits 111161133 [TP53].
111160411 [GRB2] activates 111154506 [GAB2] and 111158354 [SOS]/111160889 [SOS].
111154506 [GAB2] activates 111147545 [PIK3CA_B_D] group and PTPN11/111154862 [PTPN11].
111158354 [SOS]/111160889 [SOS] activates 111140316 [HRAS]/111159984 [KRAS]/111143238 [NRAS].
111140316 [HRAS]/111159984 [KRAS]/111143238 [NRAS] activates 111151941 [BRAF]/111144322 [RAF1]/111150582 [ARAF].
111151941 [BRAF]/111144322 [RAF1]/111150582 [ARAF] activates 111153158 [MAP2K1]/111161815 [MAP2K2] by phosphorylation.
111153158 [MAP2K1]/111161815 [MAP2K2] activates 111142759 [ERK]/111162236 [ERK] by phosphorylation.
111151211 [STAT5A]/111151253 [STAT5B] induces expression of 111141775 [BCL2L1].
111153611 [NFKB1]/111149956 [RELA] dissociates from 111140276 [NFKBIA].
111159871 [CDKN2A] has lost its interaction with 111142120 [MDM2].
111161133 [TP53] induces expression of 111147618 [CDKN1A].
111147618 [CDKN1A] inhibits the complex of 111160230 [CDK4]/111147246 [CDK6] + 111149458 [CCND1].
The complex of 111160230 [CDK4]/111147246 [CDK6] + 111149458 [CCND1] activates 111146911 [RB1] by phosphorylation.
111159871 [CDKN2A] has lost its interaction with the complex of 111160230 [CDK4]/111147246 [CDK6] + 111149458 [CCND1].
111161133 [TP53] has lost its interaction with 111147618 [CDKN1A], 111143201 [GADD45]/111153625 [GADD45]/111161789 [GADD45], 111160657 [BAX], 111152355 [BAK], 111150113 [DDB2] and 111148313 [POLK].
111141556 [transcription factor E2F1]/111154729 [transcription factor E2F2]/111138625 [transcription factor E2F3] dissociates from 111146911 [RB1].
111161420 [TGFB1]/111151068 [TGFB2]/111148592 [TGFB3] activates the complex of 111158999 [TGFBR2] + 111146071 [TGFBR1].
The complex of 111158999 [TGFBR2] + 111146071 [TGFBR1] activates SMAD3 by phosphorylation.
SMAD4 binds SMAD3.
111148284 [MECOM] activates the complex of 111142974 [HDAC1_2]/111158262 [HDAC1_2] + 111145392 [CTBP]/111149368 [CTBP].
RUNX1/111148284 [MECOM] activates the complex of 111142974 [HDAC1_2]/111158262 [HDAC1_2] + 111145392 [CTBP]/111149368 [CTBP].

[Genes]
111147545: phosphatidylinositol 4,5-bisphosphate 3-kinase catalytic subunit alpha isoform [K00922; EC 2.7.1.153]
111154641: phosphatidylinositol 4,5-bisphosphate 3-kinase catalytic subunit delta isoform isoform X1 [K00922; EC 2.7.1.153]
111155003: LOW QUALITY PROTEIN: phosphatidylinositol 4,5-bisphosphate 3-kinase catalytic subunit beta isoform [K00922; EC 2.7.1.153]
111160230: cyclin-dependent kinase 4 [K02089; EC 2.7.11.22]
111147246: cyclin-dependent kinase 6 [K02091; EC 2.7.11.22]
111149975: Bcl-2-antagonist of cell death [K02158]
111160657: apoptosis regulator BAX isoform X1 [K02159]
111153611: nuclear factor NF-kappa-B p105 subunit [K02580]
111143470: phosphoinositide-3-kinase regulatory subunit alpha/beta/delta [K02649]
111143790: phosphoinositide-3-kinase regulatory subunit alpha/beta/delta [K02649]
111155224: phosphoinositide-3-kinase regulatory subunit alpha/beta/delta [K02649]
111140316: GTPase HRas isoform X1 [K02833]
111158354: son of sevenless [K03099]
111160889: son of sevenless [K03099]
111148313: DNA polymerase kappa [K03511; EC 2.7.7.7]
111160411: growth factor receptor-bound protein 2 [K04364]
111151941: serine/threonine-protein kinase B-raf isoform X1 [K04365; EC 2.7.11.1]
111144322: RAF proto-oncogene serine/threonine-protein kinase isoform X1 [K04366; EC 2.7.11.1]
111153158: dual specificity mitogen-activated protein kinase kinase 1 [K04368; EC 2.7.12.2]
111161815: dual specificity mitogen-activated protein kinase kinase 2 [K04369; EC 2.7.12.2]
111142759: mitogen-activated protein kinase 1 [K04371; EC 2.7.11.24]
111162236: LOW QUALITY PROTEIN: mitogen-activated protein kinase 3 [K04371; EC 2.7.11.24]
111146783: Myc proto-oncogene protein [K04377]
111158999: TGF-beta receptor type-2 [K04388; EC 2.7.11.30]
111143201: growth arrest and DNA damage-inducible protein GADD45 alpha isoform X1 [K04402]
111153625: growth arrest and DNA damage-inducible protein GADD45 gamma [K04402]
111161789: growth arrest and DNA damage-inducible protein GADD45 beta [K04402]
111142678: C-crk adapter molecule crk [K04438]
111151533: C-crk adapter molecule crk [K04438]
111161133: cellular tumor antigen p53 [K04451]
111148765: RAC-alpha serine/threonine-protein kinase isoform X1 [K04456; EC 2.7.11.1]
111150885: RAC-gamma serine/threonine-protein kinase isoform X1 [K04456; EC 2.7.11.1]
111161374: RAC-beta serine/threonine-protein kinase [K04456; EC 2.7.11.1]
111148284: MDS1 and EVI1 complex locus protein EVI1 isoform X1 [K04462; EC 2.1.1.367]
CHUK (111144921): inhibitor of nuclear factor kappa-B kinase subunit alpha isoform X1 [K04467; EC 2.7.11.10]
111145392: C-terminal-binding protein 2 isoform X1 [K04496; EC 1.1.1.428]
111149368: C-terminal-binding protein 1 isoform X1 [K04496; EC 1.1.1.428]
SMAD4 (111142438): mothers against decapentaplegic homolog 4 [K04501]
111149458: G1/S-specific cyclin-D1 [K04503]
111141775: bcl-2-like protein 1 [K04570]
111146071: TGF-beta receptor type-1 isoform X1 [K04674; EC 2.7.11.30]
111153838: E3 ubiquitin-protein ligase CBL [K04707; EC 2.3.2.27]
111140276: NF-kappa-B inhibitor alpha [K04734]
111149956: transcription factor p65 [K04735]
111142974: histone deacetylase 1 isoform X1 [K06067; EC 3.5.1.98]
111158262: histone deacetylase 2 isoform X1 [K06067; EC 3.5.1.98]
111138866: SHC-transforming protein 1 [K06279]
111146911: retinoblastoma-associated protein [K06618]
111146116: tyrosine-protein kinase ABL1 isoform X1 [K06619; EC 2.7.10.2]
111138625: transcription factor E2F3 [K06620]
111159871: cyclin-dependent kinase inhibitor 2A [K06621]
111142072: cyclin-dependent kinase inhibitor 1B [K06624]
111142115: cyclin-dependent kinase inhibitor 1B [K06624]
111147618: cyclin-dependent kinase inhibitor 1A [K06625]
111142120: E3 ubiquitin-protein ligase Mdm2 isoform X1 [K06643; EC 2.3.2.27]
111144397: inhibitor of nuclear factor kappa-B kinase subunit beta isoform X1 [K07209; EC 2.7.11.10]
IKBKG (111139191): NF-kappa-B essential modulator [K07210]
111154862: LOW QUALITY PROTEIN: tyrosine-protein phosphatase non-receptor type 11-like [K07293; EC 3.1.3.48]
PTPN11 (111156454): tyrosine-protein phosphatase non-receptor type 11 [K07293; EC 3.1.3.48]
111159984: GTPase KRas isoform X1 [K07827]
111143238: GTPase NRas [K07828]
111154506: GRB2-associated-binding protein 2 isoform X1 [K08091]
RUNX1 (111155817): runt-related transcription factor 1 isoform X1 [K08367]
111150582: serine/threonine-protein kinase A-Raf isoform X1 [K08845; EC 2.7.11.1]
BCR (111142593): breakpoint cluster region protein isoform X1 [K08878; EC 2.7.11.1]
111154729: transcription factor E2F2 [K09389]
111150113: DNA damage-binding protein 2 isoform X1 [K10140]
111151211: signal transducer and activator of transcription 5A [K11223]
111151253: signal transducer and activator of transcription 5B [K11224]
111161420: transforming growth factor beta-1 isoform X1 [K13375]
111151068: transforming growth factor beta-2 isoform X1 [K13376]
111148592: transforming growth factor beta-3 [K13377]
111152355: bcl-2 homologous antagonist\/killer [K14021]
111161808: SHC-transforming protein 2 [K17447]
111153623: SHC-transforming protein 3 [K17448]
111162137: SHC-transforming protein 4 [K17449]
111141556: transcription factor E2F1 [K17454]
SMAD3 (111153179): mothers against decapentaplegic homolog 3 [K23605]
